One subsystem of EMBL GEMs Chlorobium limicola DSM 245, a genome-scale metabolic model of Chlorobium limicola DSM 245: 9 reactions and 9 genes.
The model file names no subsystems; reactions are grouped by the subsystem or pathway that their identifiers have in BiGG, VMH, KEGG or MetaCyc, so a group may be only a fragment of its pathway.

- Acetate + ATP ⇌ Acetyl phosphate + ADP in the cytosol. Acetate kinase (EC 2.7.2.15), encoded by WP_012466268.1 or WP_041465989.1.
- Acetate + ATP + CoA → Acetyl-CoA + AMP + Diphosphate in the cytosol. Acetyl-CoA synthetase (EC 6.2.1.1), encoded by WP_012465565.1.
- Acetaldehyde + CoA + NAD+ ⇌ Acetyl-CoA + H+ + NADH in the cytosol. Acetaldehyde dehydrogenase (acetylating) (EC 1.2.1.10), encoded by WP_012466363.1.
- Acetyl-CoA + 2 H+ + 2 NADH → CoA + Ethanol + 2 NAD+ in the cytosol. Acetaldehyde dehydrogenase, encoded by WP_012466363.1.
- Ethanol + NAD+ ⇌ Acetaldehyde + H+ + NADH in the cytosol. Alcohol dehydrogenase (ethanol) (EC 1.1.1.71), encoded by WP_012466323.1 or WP_012466363.1.
- Acetaldehyde + H+ + NADH → Ethanol + NAD+ in the cytosol. Alcohol dehydrogenase  reverse rxn  acetaldehyde   ethanol (EC 1.1.1.71), encoded by WP_012466363.1.
- Acetate + Succinyl-CoA ⇌ Acetyl-CoA + Succinate in the cytosol. Succinyl-CoA:acetate CoA transferase (EC 2.8.3.18), encoded by WP_012465979.1.
- H+ + Oxaloacetate → CO2 + Pyruvate in the cytosol. Oxaloacetate decarboxylase (EC 4.1.1.3), encoded by WP_012465767.1 or (WP_012465767.1 and WP_012465844.1).
- CoA + 2 Flavodoxin semi oxidized + Pyruvate → Acetyl-CoA + CO2 + 2 Flavodoxin reduced + H+ in the cytosol. Pyruvate synthase, encoded by WP_012465586.1.

Subsystem: Pyruvate metabolism